One subsystem of EMBL GEMs Flavobacterium granuli DSM 19729, a genome-scale metabolic model of Flavobacterium granuli DSM 19729: 8 reactions and 9 genes.
The model file names no subsystems; reactions are grouped by the subsystem or pathway that their identifiers have in BiGG, VMH, KEGG or MetaCyc, so a group may be only a fragment of its pathway.

1. D-serine dehydrogenase
   NADP+ + D-Serine <=> 2-Aminomalonate semialdehyde + H+ + NADPH  (cytosol)
   Genes: WP_072941062.1

2. L-serine dehydrogenase, EC 1.1.1.276
   NADP+ + L-Serine <=> 2-Aminomalonate semialdehyde + H+ + NADPH  (cytosol)
   Genes: WP_072941062.1

3. Glycine hydroxymethyltransferase, reversible, EC 2.1.2.1
   L-Serine + 5,6,7,8-Tetrahydrofolate <=> Glycine + H2O + 5,10-Methylenetetrahydrofolate  (cytosol)
   Genes: WP_072946002.1

4. Glycine C-acetyltransferase, EC 2.3.1.37
   Acetyl-CoA + Glycine <=> L-2-Amino-3-oxobutanoate + CoA  (cytosol)
   Genes: WP_072938309.1 or WP_072940036.1 or WP_072940902.1

5. Glycerate kinase, EC 2.7.1.31
   ATP + (R)-Glycerate => D-Glycerate 2-phosphate + ADP + H+  (cytosol)

6. Phosphoglycerate dehydrogenase, EC 1.1.1.95
   3-Phospho-D-glycerate + NAD+ => 3-Phosphohydroxypyruvate + H+ + NADH  (cytosol)
   Genes: WP_072938209.1 or WP_072942695.1

7. Phosphoserine transaminase, EC 2.6.1.52
   3-Phosphohydroxypyruvate + L-Glutamate => 2-Oxoglutarate + O-Phospho-L-serine  (cytosol)
   Genes: WP_072938206.1

8. L-serine deaminase, EC 4.3.1.19
   L-Serine => Ammonium + Pyruvate  (cytosol)
   Genes: WP_072944781.1

Genes: WP_072941062.1, WP_072946002.1, WP_072938309.1, WP_072940036.1, WP_072940902.1, WP_072938209.1, WP_072942695.1, WP_072938206.1, WP_072944781.1

Subsystem: Glycine and Serine Metabolism